Lysine biosynthesis - Alistipes shahii
KEGG pathway ash00300
Organism: Alistipes shahii (Prokaryotes > Bacteria > Bacteroidota > Alistipes)
The steps and any description are KEGG's general ones. This genome's genes are matched to them by orthology.
Class: Metabolism > Amino acid metabolism

Lysine biosynthesis, succinyl-DAP pathway, aspartate => lysine (module M00016, partly present)
(1) L-Aspartate => 4-Phospho-L-aspartate. ATP + L-Aspartate <=> ADP + 4-Phospho-L-aspartate (R00480, EC 2.7.2.4). Catalysed by aspartate kinase: AL1_23220.
(2) 4-Phospho-L-aspartate => L-Aspartate 4-semialdehyde. L-Aspartate 4-semialdehyde + Orthophosphate + NADP+ <=> 4-Phospho-L-aspartate + NADPH + H+ (R02291, EC 1.2.1.11). Catalysed by aspartate-semialdehyde dehydrogenase: AL1_23320.
(3) L-Aspartate 4-semialdehyde => (2S,4S)-4-Hydroxy-2,3,4,5-tetrahydrodipicolinate. L-Aspartate 4-semialdehyde + Pyruvate <=> (2S,4S)-4-Hydroxy-2,3,4,5-tetrahydrodipicolinate + H2O (R10147, EC 4.3.3.7). Catalysed by 4-hydroxy-tetrahydrodipicolinate synthase: AL1_02890.
(4) (2S,4S)-4-Hydroxy-2,3,4,5-tetrahydrodipicolinate => 2,3,4,5-Tetrahydrodipicolinate. 2,3,4,5-Tetrahydrodipicolinate + NAD+ + H2O <=> (2S,4S)-4-Hydroxy-2,3,4,5-tetrahydrodipicolinate + NADH + H+ (R04198, EC 1.17.1.8). Catalysed by 4-hydroxy-tetrahydrodipicolinate reductase: AL1_27730. Alternatively: 2,3,4,5-Tetrahydrodipicolinate + NADP+ + H2O <=> (2S,4S)-4-Hydroxy-2,3,4,5-tetrahydrodipicolinate + NADPH + H+ (R04199, EC 1.17.1.8). Catalysed by 4-hydroxy-tetrahydrodipicolinate reductase: AL1_27730.
(5) 2,3,4,5-Tetrahydrodipicolinate => N-Succinyl-2-L-amino-6-oxoheptanedioate. Succinyl-CoA + 2,3,4,5-Tetrahydrodipicolinate + H2O <=> CoA + N-Succinyl-2-L-amino-6-oxoheptanedioate (R04365, EC 2.3.1.117). Catalysed by 2,3,4,5-tetrahydropyridine-2,6-dicarboxylate N-succinyltransferase: AL1_23200.
(6) N-Succinyl-2-L-amino-6-oxoheptanedioate <=> N-Succinyl-LL-2,6-diaminoheptanedioate. N-Succinyl-LL-2,6-diaminoheptanedioate + 2-Oxoglutarate <=> N-Succinyl-2-L-amino-6-oxoheptanedioate + L-Glutamate (R04475, EC 2.6.1.17). Catalysed by acetylornithine/N-succinyldiaminopimelate aminotransferase: AL1_17570.
(7) N-Succinyl-LL-2,6-diaminoheptanedioate => LL-2,6-Diaminoheptanedioate. Reaction R02734. No gene is listed for this step.
(8) LL-2,6-Diaminoheptanedioate <=> meso-2,6-Diaminoheptanedioate. Reaction R02735. No gene is listed for this step.
(9) meso-2,6-Diaminoheptanedioate => L-Lysine. meso-2,6-Diaminoheptanedioate <=> L-Lysine + CO2 (R00451, EC 4.1.1.20). Catalysed by diaminopimelate decarboxylase: AL1_05600.

Further reactions
* 2,3,4,5-Tetrahydrodipicolinate <=> LL-2,6-Diaminoheptanedioate. LL-2,6-Diaminoheptanedioate + 2-Oxoglutarate <=> 2,3,4,5-Tetrahydrodipicolinate + L-Glutamate + H2O (R07613, EC 2.6.1.83). Catalysed by LL-diaminopimelate aminotransferase: AL1_04860.
* meso-2,6-Diaminoheptanedioate => UDP-N-acetylmuramoyl-L-alanyl-gamma-D-glutamyl-meso-2,6-diaminopimelate. ATP + UDP-N-acetylmuramoyl-L-alanyl-D-glutamate + meso-2,6-Diaminoheptanedioate <=> ADP + Orthophosphate + UDP-N-acetylmuramoyl-L-alanyl-gamma-D-glutamyl-meso-2,6-diaminopimelate (R02788, EC 6.3.2.13). Catalysed by UDP-N-acetylmuramoyl-L-alanyl-D-glutamate--2,6-diaminopimelate ligase: AL1_15600.
* UDP-N-acetylmuramoyl-L-alanyl-gamma-D-glutamyl-meso-2,6-diaminopimelate => UDP-N-acetylmuramoyl-L-alanyl-D-glutamyl-6-carboxy-L-lysyl-D-alanyl-D-alanine. ATP + UDP-N-acetylmuramoyl-L-alanyl-gamma-D-glutamyl-meso-2,6-diaminopimelate + D-Alanyl-D-alanine <=> ADP + Orthophosphate + UDP-N-acetylmuramoyl-L-alanyl-D-glutamyl-6-carboxy-L-lysyl-D-alanyl-D-alanine (R04617, EC 6.3.2.10). Catalysed by Alr-MurF fusion protein: AL1_26280; UDP-N-acetylmuramoyl-tripeptide--D-alanyl-D-alanine ligase: AL1_30430.
* L-Homoserine <=> L-Aspartate 4-semialdehyde. L-Homoserine + NAD+ <=> L-Aspartate 4-semialdehyde + NADH + H+ (R01773, EC 1.1.1.3). Catalysed by homoserine dehydrogenase: AL1_06700.
* L-Homoserine <=> L-Aspartate 4-semialdehyde. L-Homoserine + NADP+ <=> L-Aspartate 4-semialdehyde + NADPH + H+ (R01775, EC 1.1.1.3). Catalysed by homoserine dehydrogenase: AL1_06700.

Compounds on the reference map, across all species
Acetyl-CoA; 2-Oxoglutarate; L-Lysine; L-Aspartate; L-Homoserine; 2-Oxoadipate; L-Aspartate 4-semialdehyde; N6-(L-1,3-Dicarboxypropyl)-L-lysine; LL-2,6-Diaminoheptanedioate; meso-2,6-Diaminoheptanedioate; L-2-Aminoadipate; (R)-2-Hydroxybutane-1,2,4-tricarboxylate; 4-Phospho-L-aspartate; L-2-Amino-6-oxoheptanedioate; 2,3,4,5-Tetrahydrodipicolinate; (Z)-But-1-ene-1,2,4-tricarboxylate; L-2-Aminoadipate 6-semialdehyde; N6-Acetyl-LL-2,6-diaminoheptanedioate; N-Succinyl-LL-2,6-diaminoheptanedioate; N-Succinyl-2-L-amino-6-oxoheptanedioate; UDP-N-acetylmuramoyl-L-alanyl-gamma-D-glutamyl-meso-2,6-diaminopimelate; UDP-N-acetylmuramoyl-L-alanyl-D-glutamyl-6-carboxy-L-lysyl-D-alanyl-D-alanine; alpha-Aminoadipoyl-S-acyl enzyme; N-Acetyl-L-2-amino-6-oxopimelate; L-2-Aminoadipate adenylate; Homoisocitrate; L-Pyrrolysine; LysW-gamma-L-alpha-aminoadipate; LysW-gamma-L-alpha-aminoadipyl 6-phosphate; LysW-gamma-L-alpha-aminoadipate 6-semialdehyde; LysW-gamma-L-lysine; (2S,4S)-4-Hydroxy-2,3,4,5-tetrahydrodipicolinate; (2R,3R)-3-Methylornithine; (2R,3R)-3-Methylornithinyl-N6-lysine; (2R,3R)-3-Methylglutamyl-5-semialdehyde-N6-lysine

Related pathways
* Glycolysis / Gluconeogenesis; Citrate cycle (TCA cycle); Alanine, aspartate and glutamate metabolism; Glycine, serine and threonine metabolism; Lysine degradation; Peptidoglycan biosynthesis; Pyruvate metabolism
